Organism: Rattus norvegicus (translated from human by orthology)
Evidence: text mining, prediction, high-throughput screens or automatic expansion of pathway diagrams; not curated as such by hand

Text-mined or predicted regulation:
Transcription factors without a cited paper, each regulates transcription of [this gene product]: Tfap2c [ARACNe-GTEx, PAZAR, DoRothEA confidence D]

Target: Large2
Identifier: Q6P7A1
Protein name: Xylosyl- and glucuronyltransferase LARGE2